A KEGG organism pathway
Organism: Kribbella qitaiheensis (Prokaryotes > Bacteria > Actinomycetota > Kribbella)
Derived from the reference map by orthology, which does not show that the pathway is active here.

[Interactions and regulation (reference wiring, genes placed by orthology)]
* D-Ribose activates F1D05_01060 [rbsB]/F1D05_19570 [rbsB]/F1D05_28635 [rbsB].

[Genes]
* F1D05_01060: substrate-binding domain-containing protein [K10439]
* F1D05_19570: substrate-binding domain-containing protein [K10439]
* F1D05_28635: substrate-binding domain-containing protein [K10439]
* F1D05_23965: chemotaxis protein CheB [K03412; EC 3.1.1.61, 3.5.1.44]
* F1D05_23955: PAS domain S-box protein [K00575; EC 2.1.1.80]

[Compounds on the reference map, across all species]
L-Aspartate; Dipeptide; D-Ribose; D-Galactose; Maltose; Serine

This pathway is Bacterial chemotaxis - Kribbella qitaiheensis.
KEGG pathway kqi02030
Class: Cellular Processes > Cell motility

Chemotaxis is the process by which cells sense chemical gradients in their environment and then move towards more favorable conditions. In chemotaxis, events at the receptors control autophosphorylation of the CheA histidine kinase, and the phosphohistidine is the substrate for the response regulator CheY, which catalyzes the transfer of the phosphoryl group to a conserved aspartate. The resulting CheY-P can interact with the switch mechanism in the motor. This interaction causes a change in behavior, such as in direction or speed of rotation of flagella.
